MapMan bin: 19 > 3 > 1 > 1 > 5
Species: Solanum tuberosum
Database: MapMan bin assignment (Mercator4 v7, UniTato)
Identifier: 19.3.1.1.5
Parent bin: 19 > 3 > 1 > 1

Genes assigned to this bin (3):
- Soltu.DM.01G049930
- Soltu.DM.04G036070
- Soltu.DM.11G004460
